Purine salvage in Leptotrichia buccalis C-1013-b DSM 1135

Genome GCF_000023905.1 (Fusobacteriota); 3 of 5 orthologous groups present.

- DeoD, Purine-nucleoside phosphorylase (COG0813; EC 2.4.2.1): LEBU_RS04940 (WP_015769238.1, 236 aa)
  (1) a purine D-ribonucleoside + phosphate = a purine nucleobase + alpha-D-ribose 1-phosphate. (2) a purine 2'-deoxy-D-ribonucleoside + phosphate = a purine nucleobase + 2-deoxy-alpha-D-ribose 1-phosphate
- Apt, Adenine/guanine phosphoribosyltransferases (COG0503; EC 2.4.2.7): LEBU_RS00880 (WP_012806294.1, 176 aa)
  AMP + diphosphate = 5-phospho-alpha-D-ribose 1-diphosphate + adenine
- HptA, Hypoxanthine-guanine phosphoribosyltransferase (COG0634; EC 2.4.2.8): LEBU_RS06455 (WP_015769535.1, 184 aa)
  IMP + diphosphate = hypoxanthine + 5-phospho-alpha-D-ribose 1-diphosphate
Not found in this genome: XapA (COG0005), Hpt1 (COG2236)
